A KEGG organism pathway
Organism: Shimwellia blattae (Prokaryotes > Bacteria > Enterobacteria > Shimwellia)
The steps and any description are KEGG's general ones. This genome's genes are matched to them by orthology.

Genes:
  tolC (EBL_c05520): outer membrane protein TolC precursor [K12340]
  secD (EBL_c29140): protein-export membrane protein SecD [K03072]
  secF (EBL_c29130): protein-export membrane protein SecF [K03074]
  secE (EBL_c37280): preprotein translocase SecE subunit [K03073]
  segG (EBL_c04070): preprotein translocase [K03075]
  secY (EBL_c03010): preprotein translocase membrane subunit [K03076]
  yajC (EBL_c29150): SecYEG protein translocase auxillary subunit [K03210]
  yidC (EBL_c40140): 60 kDa inner-membrane protein [K03217]
  secA (EBL_c32580): preprotein translocase SecA subunit [K03070; EC 7.4.2.8]
  secM (EBL_c32590): secretion monitor precursor protein (SecM) [K13301]
  ftsY (EBL_c01830): cell division protein FtsY [K03110]
  secB (EBL_c38860): protein-export protein SecB [K03071]
  ffh (EBL_c09520): signal recognition particle protein [K03106; EC 3.6.5.4]
  tatA (EBL_c37540): sec-independent twin-arginine translocase subunit TatA [K03116]
  tatB (EBL_c37530): sec-independent protein twin-arginine translocase subunit TatB [K03117]
  tatC (EBL_c37520): sec-independent protein twin-arginine translocase subunit TatC [K03118]
  tatE (EBL_c27370): twin arginine translocase protein E [K03425]
  EBL_c36170: VGR-related protein [K11904]
  EBL_c11850: VGR-related protein [K11904]
  EBL_c11550: VGR-related protein [K11904]
  EBL_c22440: putative type VI secretion system effector [K11903]
  EBL_c11530: hypothetical protein [K11903]
  EBL_c14240: hypothetical protein [K11903]
  EBL_c26300: hypothetical protein [K11903]
  EBL_c11840: hypothetical protein [K11906]
  EBL_c11800: IcmF-related protein [K11891]
  EBL_c11510: putative membrane protein [K11892]
  EBL_c11540: hypothetical protein [K11907]

Name of this pathway: Bacterial secretion system - Shimwellia blattae
KEGG pathway ebt03070
Class: Environmental Information Processing > Membrane transport
